GMP biosynthesis in Bifidobacterium breve DSM 20213 = JCM 1192

Class: Purine metabolism. Proteins placed by automatic annotation (unreviewed entries).

Sub-pathway: GMP from XMP (L-Gln route)
Step 1 of 1: GMP synthase (glutamine-hydrolyzing) (EC 6.3.5.2). Genes: guaA (BIFBRE_03751, D4BNU7)
  XMP + L-glutamine + ATP + H2O = GMP + L-glutamate + AMP + diphosphate + 2 H(+) [RHEA:11680]
